Organism: Rubneribacter badeniensis. Proteins placed by automatic annotation (unreviewed entries).

Sub-pathway: 7,8-dihydroneopterin triphosphate from GTP
Step 1 of 1: GTP cyclohydrolase I (EC 3.5.4.16). Genes: folE (C2L80_12265, A0A2K2U218)
  GTP + H2O = 7,8-dihydroneopterin 3'-triphosphate + formate + H(+) [RHEA:17473]

Pathway: 7,8-dihydroneopterin triphosphate biosynthesis (cofactor biosynthesis) in Rubneribacter badeniensis.
